# Pyruvate metabolism - Thiomicrolovo subterrani
KEGG pathway tsub00620
Organism: Thiomicrolovo subterrani (Prokaryotes > Bacteria > Campylobacterota > Thiomicrolovo)
Genes are placed on KEGG's reference pathway by orthology. The organism may not use every step.
Only part of this genome's gene assignments is listed here.
Class: Metabolism > Carbohydrate metabolism

[Reactions]
* Pyruvate <=> Acetyl-CoA. 2 Reduced ferredoxin + Acetyl-CoA + CO2 + 2 H+ <=> 2 Oxidized ferredoxin + Pyruvate + CoA (R01196, EC 1.2.7.1). Catalysed by pyruvate-ferredoxin/flavodoxin oxidoreductase: nifJ (WCX49_10550).
* Pyruvate <=> Acetyl-CoA. Pyruvate + CoA + Oxidized flavodoxin <=> Acetyl-CoA + CO2 + Reduced flavodoxin (R10866, EC 1.2.8.1). Catalysed by pyruvate-ferredoxin/flavodoxin oxidoreductase: nifJ.
* Acetyl-CoA <=> Acetyl phosphate. Acetyl-CoA + Orthophosphate <=> CoA + Acetyl phosphate (R00230, EC 2.3.1.8). Catalysed by phosphate acetyltransferase: pta (WCX49_00690).
* Oxaloacetate <=> (S)-Malate. (S)-Malate + NAD+ <=> Oxaloacetate + NADH + H+ (R00342, EC 1.1.1.37). Catalysed by malate dehydrogenase: mdh (WCX49_06790).
* Phosphoenolpyruvate => Pyruvate. ATP + Pyruvate <=> ADP + Phosphoenolpyruvate (R00200, EC 2.7.1.40). Catalysed by pyruvate kinase: pyk (WCX49_00050), WCX49_09070.
* Acetate <=> Acetyl adenylate. ATP + Acetate <=> Diphosphate + Acetyl adenylate (R00316, EC 6.2.1.1). Catalysed by acetyl-CoA synthetase: acs (WCX49_09600).
* Acetyl adenylate <=> Acetyl-CoA. Acetyl adenylate + CoA <=> AMP + Acetyl-CoA (R00236, EC 6.2.1.1). Catalysed by acetyl-CoA synthetase: acs.
* Acetyl-CoA => (R)-2-Hydroxybutane-1,2,4-tricarboxylate. Acetyl-CoA + H2O + 2-Oxoglutarate <=> (R)-2-Hydroxybutane-1,2,4-tricarboxylate + CoA (R00271, EC 2.3.3.14). Catalysed by homocitrate synthase NifV: nifV (WCX49_08250).
* Pyruvate => Oxaloacetate. ATP + Pyruvate + HCO3- <=> ADP + Orthophosphate + Oxaloacetate (R00344, EC 6.4.1.1). Catalysed by pyruvate carboxylase subunit A: WCX49_07625.
* Acetyl-CoA => Malonyl-CoA. ATP + Acetyl-CoA + HCO3- <=> ADP + Orthophosphate + Malonyl-CoA (R00742, EC 6.4.1.2). Catalysed by acetyl-CoA carboxylase carboxyl transferase subunit beta: accD (WCX49_05580); acetyl-CoA carboxylase biotin carboxyl carrier protein: accB (WCX49_12650).
* Acetyl-CoA => alpha-Isopropylmalate. alpha-Isopropylmalate + CoA <=> Acetyl-CoA + 3-Methyl-2-oxobutanoic acid + H2O (R01213, EC 2.3.3.13). Catalysed by 2-isopropylmalate synthase: WCX49_08585.
* Oxaloacetate <=> Phosphoenolpyruvate. ATP + Oxaloacetate <=> ADP + Phosphoenolpyruvate + CO2 (R00341, EC 4.1.1.49). Catalysed by phosphoenolpyruvate carboxykinase (ATP): pckA (WCX49_03045).
* Phosphoenolpyruvate => Pyruvate. Nucleoside triphosphate + Pyruvate <=> NDP + Phosphoenolpyruvate (R02320, EC 2.7.1.40). Catalysed by pyruvate kinase: pyk, WCX49_09070.
* Oxaloacetate => Pyruvate. Oxaloacetate + 2 Sodium cation <=> Pyruvate + CO2 + 2 Sodium cation (R12212, EC 7.2.4.2). Catalysed by oxaloacetate decarboxylase (Na+ extruding) subunit gamma: WCX49_03715.
* (S)-Malate <=> Fumarate. (S)-Malate <=> Fumarate + H2O (R01082, EC 4.2.1.2). Catalysed by fumarate hydratase, class II: fumC (WCX49_06785).

[Modules complete in this genome]
* Phosphate acetyltransferase-acetate kinase pathway, acetyl-CoA => acetate (M00579)
* Pyruvate oxidation, pyruvate => acetyl-CoA (M00307)
